EMBL GEMs Francisella tularensis subsp tularensis SCHU S4: Transport, extracellular
Organism: Francisella tularensis subsp tularensis SCHU S4
47 reactions and 20 genes.
The model file names no subsystems; reactions are grouped by the subsystem or pathway that their identifiers have in BiGG, VMH, KEGG or MetaCyc, so a group may be only a fragment of its pathway.

reaction | equation | compartment | EC | gene rule | PMID
ACALDt: Acetaldehyde reversible transport | Acetaldehyde [extracellular space] <-> Acetaldehyde [cytosol] | several | - | none (spontaneous) | -
AKGt2r: 2 oxoglutarate reversible transport via symport | 2-Oxoglutarate [extracellular space] + H+ [extracellular space] <-> 2-Oxoglutarate [cytosol] + H+ [cytosol] | several | - | YP_169087.1 or YP_169811.1 | -
ARGt2r: L arganine reversible transport via proton symport | L-Arginine [extracellular space] + H+ [extracellular space] -> L-Arginine [cytosol] + H+ [cytosol] | several | - | YP_008492916.1 or YP_169359.1 or YP_169967.1 | -
ASPt2_2: Aspartate transport via proton symport (2 H) | L-Aspartate [extracellular space] + 2 H+ [extracellular space] -> L-Aspartate [cytosol] + 2 H+ [cytosol] | several | - | YP_170289.1 | -
BZt: Benzoate transport (diffusion) | Benzoate [extracellular space] <-> Benzoate [cytosol] | several | - | none (spontaneous) | -
CADVt: Lysine/Cadaverine antiporter | 1,5-Diaminopentane [cytosol] + H+ [extracellular space] + L-Lysine [extracellular space] -> H+ [cytosol] + L-Lysine [cytosol] + 1,5-Diaminopentane [extracellular space] | several | - | - | -
CO2t: CO2 transporter via diffusion | CO2 [extracellular space] <-> CO2 [cytosol] | several | - | none (spontaneous) | -
CYTDt4: Cytidine transport in via sodium symport | Cytidine [extracellular space] + Sodium [extracellular space] -> Cytidine [cytosol] + Sodium [cytosol] | several | - | YP_169186.1 | -
DADNt2: Deoxyadenosine transport in via proton symport | Deoxyadenosine [extracellular space] + H+ [extracellular space] -> Deoxyadenosine [cytosol] + H+ [cytosol] | several | - | YP_169186.1 | -
DAPabc: M-diaminopimelic acid ABC transport | ATP [cytosol] + H2O [cytosol] + Meso-2,6-Diaminoheptanedioate [extracellular space] -> Meso-2,6-Diaminoheptanedioate [cytosol] + ADP [cytosol] + H+ [cytosol] + Phosphate [cytosol] | several | - | - | -
DCYTt2: Deoxycytidine transport in via proton symport | Deoxycytidine [extracellular space] + H+ [extracellular space] -> Deoxycytidine [cytosol] + H+ [cytosol] | several | - | YP_169186.1 | -
DRIBabc: Deoxyribose transport via ABC system | ATP [cytosol] + H2O [cytosol] + Deoxyribose [extracellular space] -> ADP [cytosol] + H+ [cytosol] + Phosphate [cytosol] + Deoxyribose [cytosol] | several | - | - | -
DURIt2: Deoxyuridine transport in via proton symport | Deoxyuridine [extracellular space] + H+ [extracellular space] -> Deoxyuridine [cytosol] + H+ [cytosol] | several | - | YP_169186.1 | -
ETHAt: Ethanolamine transport via diffusion  extracellular | Ethanolamine [extracellular space] <-> Ethanolamine [cytosol] | several | - | - | -
FUMt2_2: Fumarate transport via proton symport (2 H) | Fumarate [extracellular space] + 2 H+ [extracellular space] -> Fumarate [cytosol] + 2 H+ [cytosol] | several | - | YP_170289.1 | -
GLCt2: D-glucose transport in via proton symport | D-Glucose [extracellular space] + H+ [extracellular space] -> D-Glucose [cytosol] + H+ [cytosol] | several | - | YP_170410.1 | -
GLYALDt: Glyceraldehyde facilitated diffusion | D-Glyceraldehyde [extracellular space] <-> D-Glyceraldehyde [cytosol] | several | - | YP_169200.1 | -
GLYCLTt2r: Glycolate transport via proton symport, reversible | Glycolate [extracellular space] + H+ [extracellular space] <-> Glycolate [cytosol] + H+ [cytosol] | several | - | - | -
GLYCt: Glycerol transport via channel | Glycerol [cytosol] <-> Glycerol [extracellular space] | several | - | YP_169200.1 | -
GUAt2r: Guanine reversible transport via proton symport | Guanine [extracellular space] + H+ [extracellular space] -> Guanine [cytosol] + H+ [cytosol] | several | - | YP_169834.1 | -
H2Ot: H2O transport via diffusion | H2O [extracellular space] <-> H2O [cytosol] | several | - | none (spontaneous) | -
H2St | Hydrogen sulfide [extracellular space] <-> Hydrogen sulfide [cytosol] | several | - | none (spontaneous) | -
HXANt2r: Hypoxanthine reversible transport via proton symport | H+ [extracellular space] + Hypoxanthine [extracellular space] -> H+ [cytosol] + Hypoxanthine [cytosol] | several | - | YP_169834.1 | -
Kt2r: Potassium reversible transport  via proton symport | H+ [extracellular space] + Potassium [extracellular space] -> H+ [cytosol] + Potassium [cytosol] | several | - | YP_169686.1 or YP_170551.1 | -
LYSt2r: L lysine reversible transport via proton symport | H+ [extracellular space] + L-Lysine [extracellular space] -> H+ [cytosol] + L-Lysine [cytosol] | several | - | YP_170546.1 | -
MALt2_2: Malate transport via proton symport (2 H) | 2 H+ [extracellular space] + L-Malate [extracellular space] -> 2 H+ [cytosol] + L-Malate [cytosol] | several | - | YP_170289.1 | -
MEOHt2: Methanol diffusion | Methanol [extracellular space] <-> Methanol [cytosol] | several | - | - | -
NAt3_1: Sodium proton antiporter  HNA is 11 | Sodium [cytosol] + H+ [extracellular space] -> H+ [cytosol] + Sodium [extracellular space] | several | - | YP_169320.1 | -
NH4t: Ammonia reversible transport | Ammonium [extracellular space] <-> Ammonium [cytosol] | several | - | none (spontaneous) | -
NMNP: NMN permease | NMN [extracellular space] -> NMN [cytosol] | several | - | YP_169722.1 | -
O2t: O2 transport  diffusion | O2 [extracellular space] <-> O2 [cytosol] | several | - | none (spontaneous) | -
PIt2r: Phosphate reversible transport via symport | H+ [extracellular space] + Phosphate [extracellular space] <-> H+ [cytosol] + Phosphate [cytosol] | several | - | YP_169274.1 | -
PNTOt2: Pantothenate reversible transport via proton symport | H+ [extracellular space] + (R)-Pantothenate [extracellular space] <-> H+ [cytosol] + (R)-Pantothenate [cytosol] | several | - | - | -
PROt2r: L proline reversible transport via proton symport | H+ [extracellular space] + L-Proline [extracellular space] <-> H+ [cytosol] + L-Proline [cytosol] | several | - | YP_169811.1 or YP_170233.1 or YP_170543.1 | -
PROt4: Na+/Proline-L symporter | Sodium [extracellular space] + L-Proline [extracellular space] -> Sodium [cytosol] + L-Proline [cytosol] | several | - | YP_170543.1 | -
PTRCORNt7: Putrescine/ornithine antiporter | Ornithine [cytosol] + Putrescine [extracellular space] <-> Putrescine [cytosol] + Ornithine [extracellular space] | several | - | YP_170005.1 | -
PYDXNtr: Pyridoxine transport via diffusion | Pyridoxine [extracellular space] <-> Pyridoxine [cytosol] | several | - | - | -
SPMDt3: Spermidine transport out via proton antiport | Spermidine [cytosol] + H+ [extracellular space] -> H+ [cytosol] + Spermidine [extracellular space] | several | - | YP_169483.1 | -
SUCCt2_2: Succinate transport via proton symport (2 H) | 2 H+ [extracellular space] + Succinate [extracellular space] -> 2 H+ [cytosol] + Succinate [cytosol] | several | - | YP_170289.1 | -
SUCCt2r: Succinate transport via proton symport | H+ [extracellular space] + Succinate [extracellular space] <-> H+ [cytosol] + Succinate [cytosol] | several | - | YP_170289.1 | -
THMDt4: Thymidine transport in via sodium symport | Sodium [extracellular space] + Thymidine [extracellular space] -> Sodium [cytosol] + Thymidine [cytosol] | several | - | YP_169186.1 | -
THMt2: Thiamine transport in via proton symport | H+ [extracellular space] + Thiamin [extracellular space] -> H+ [cytosol] + Thiamin [cytosol] | several | - | - | -
THRt4: L-threonine  via sodium symport | Sodium [extracellular space] + L-Threonine [extracellular space] -> Sodium [cytosol] + L-Threonine [cytosol] | several | - | - | -
UREAt: Urea transport via facilitate diffusion | Urea [extracellular space] <-> Urea [cytosol] | several | - | YP_169200.1 | -
URIt2: Uridine transport in via proton symport | H+ [extracellular space] + Uridine [extracellular space] -> H+ [cytosol] + Uridine [cytosol] | several | - | YP_169186.1 | -
URIt4: Uridine transport in via sodium symport | Sodium [extracellular space] + Uridine [extracellular space] -> Sodium [cytosol] + Uridine [cytosol] | several | - | YP_169186.1 | -
XTSNt2: Xanthosine transport in via proton symport | H+ [extracellular space] + Xanthosine [extracellular space] <-> H+ [cytosol] + Xanthosine [cytosol] | several | - | - | -